chorismate biosynthesis from 3-dehydroquinate

Organism: Bifidobacterium breve 689b
Source: Bifidobacterium_breve_689b_PGDB PathoLogic 1.0 (computationally predicted pathway/genome database)

Reaction steps:
1. 3-dehydroquinate => H2O + 3-dehydroshikimate (EC 4.2.1.10; 3-DEHYDROQUINATE-DEHYDRATASE-RXN)
   enzyme: 3-dehydroquinate dehydratase, encoded by aroQ (KFKCNJGC_00932)
2. H+ + 3-dehydroshikimate + NADPH => shikimate + NADP+ (EC 1.1.1.25; SHIKIMATE-5-DEHYDROGENASE-RXN)
   enzyme: Shikimate dehydrogenase (NADP(+)), encoded by aroE (KFKCNJGC_01022)
3. shikimate + ATP => H+ + shikimate 3-phosphate + ADP (EC 2.7.1.71; SHIKIMATE-KINASE-RXN)
   no enzyme is linked to this step in the database
4. shikimate 3-phosphate + phosphoenolpyruvate => 5-enolpyruvoyl-shikimate 3-phosphate + phosphate (EC 2.5.1.19; 2.5.1.19-RXN)
   enzyme: 3-phosphoshikimate 1-carboxyvinyltransferase, encoded by aroA (KFKCNJGC_00801)
5. 5-enolpyruvoyl-shikimate 3-phosphate => phosphate + chorismate (EC 4.2.3.5; CHORISMATE-SYNTHASE-RXN)
   enzyme: Chorismate synthase, encoded by aroC (KFKCNJGC_00930)

Genes (4): aroQ, aroE, aroA, aroC

Identifier: PWY-6163
Pathway class: Chorismate Biosynthesis
Part of: chorismate biosynthesis I
Linked pathways: 3-dehydroquinate -> 3-dehydroquinate biosynthesis I
Evidence: computational
